Methionine biosynthesis in Methylophilus TWE2

Genome GCF_001183865.1 (Betaproteobacteria); 8 of 10 orthologous groups present.

- ThrA, Homoserine dehydrogenase (COG0460; EC 1.1.1.3): ACJ67_RS06675 (WP_049638403.1, 437 aa)
- MetC, Cystathionine gamma-synthase (COG0626; EC 2.5.1.48): ACJ67_RS08255 (WP_049638664.1, 394 aa)
- MET2, Homoserine O-acetyltransferase (COG2021; EC 2.3.1.31): ACJ67_RS14165 (WP_049639621.1, 375 aa)
- MET17, O-acetylhomoserine sulfhydrylase (COG2873; EC 2.5.1.49): ACJ67_RS09405 (WP_049638851.1, 423 aa)
- MetE, Methionine synthase II (cobalamin-independent) (COG0620; EC 2.1.1.14): ACJ67_RS10245 (WP_049638989.1, 763 aa)
- MetH1, Methionine synthase I (cobalamin-dependent), methyltransferase domain (COG0646; EC 2.1.1.13): ACJ67_RS01190 (WP_049637535.1, 1262 aa)
- MetH2, Methionine synthase I, cobalamin-binding domain (COG1410; EC 2.1.1.13): ACJ67_RS01190 (WP_049637535.1, 1262 aa)
- MetK, S-adenosylmethionine synthetase (COG0192; EC 2.5.1.6): ACJ67_RS02290 (WP_049637721.1, 391 aa)
Not found in this genome: MetA (COG1897), MetK2 (COG1812)
